# Nucleotide metabolism > deoxynucleotides > catabolism > deoxyguanidine triphosphatase (VEN4)

Organism: Brassica oleracea
Source: MapMan bin assignment (PLAZA 5.0)

Genes assigned to this bin (1):
- BolC4t26288H

Identifier: 6.3.3.3
Parent bin: Nucleotide metabolism > deoxynucleotides > catabolism
